Pathway: Exopolysaccharide biosynthesis - Pulveribacter suum
KEGG pathway melm00543
Organism: Pulveribacter suum (Prokaryotes > Bacteria > Betaproteobacteria > Pulveribacter)
Derived from the reference map by orthology, which does not show that the pathway is active here.
Class: Metabolism > Glycan biosynthesis and metabolism

## Genes
- cysE (C7H73_11950): serine O-acetyltransferase [K00640; EC 2.3.1.30]
- C7H73_05980: glycosyltransferase family 2 protein [K16557; EC 2.4.-.-]
- C7H73_14830: hypothetical protein [K16568]
